Glycolysis in Candidatus Protofrankia datiscae Dg1

Genome GCF_000177615.2 (Actinomycetota); 11 of 18 orthologous groups present.

- Pgi, Glucose-6-phosphate isomerase (COG0166; EC 5.3.1.9): FSYMDG_RS22010 (WP_013875574.1, 573 aa)
- OxdD, Oxalate decarboxylase/archaeal phosphoglucose isomerase (COG2140; EC 5.3.1.9): FSYMDG_RS14225 (WP_013874110.1, 685 aa)
- PfkA, 6-phosphofructokinase, ATP- or PPi-dependent (COG0205; EC 2.7.1.11;EC 2.7.1.90): FSYMDG_RS15520 (WP_013874350.1, 341 aa), FSYMDG_RS20645 (WP_043607262.1, 444 aa)
- RbsK, 6-phosphofructokinase, ribokinase family (COG0524; EC 2.7.1.11): FSYMDG_RS00355 (WP_013871652.1, 325 aa), FSYMDG_RS10555 (WP_043603426.1, 301 aa), FSYMDG_RS15770 (WP_043603795.1, 326 aa)
- Fba, Fructose bisphosphate aldolase, class II (COG0191; EC 4.1.2.13): FSYMDG_RS02990 (WP_013872119.1, 345 aa)
- TpiA, Triosephosphate isomerase (COG0149; EC 5.3.1.1): FSYMDG_RS08270 (WP_013873105.1, 275 aa)
- GapA, Glyceraldehyde-3-phosphate dehydrogenase (COG0057; EC 1.2.1.12): FSYMDG_RS08260 (WP_013873103.1, 335 aa)
- Pgk, 3-phosphoglycerate kinase (COG0126; EC 2.7.2.3): FSYMDG_RS08265 (WP_013873104.1, 421 aa)
- GpmA, Phosphoglycerate mutase, BPG-dependent (COG0588; EC 5.4.2.11): FSYMDG_RS20050 (WP_013875215.1, 245 aa)
- Eno, Enolase (COG0148; EC 4.2.1.11): FSYMDG_RS03700 (WP_013872252.1, 428 aa)
- PykF, Pyruvate kinase (COG0469; EC 2.7.1.40): FSYMDG_RS08545 (WP_013873153.1, 471 aa)
Not found in this genome: Glk (COG0837), Hxk (COG5026), Pfk2 (COG4809), Fba1 (COG3588), FbaB (COG1830), GpmI (COG0696), ApgM (COG3635)
